Pathway: C5-Branched dibasic acid metabolism - Nocardioides coralli
KEGG pathway ncq00660
Organism: Nocardioides coralli (Prokaryotes > Bacteria > Actinomycetota > Nocardioides)
The steps and any description are KEGG's general ones. This genome's genes are matched to them by orthology.
Class: Metabolism > Carbohydrate metabolism

## Isoleucine biosynthesis, pyruvate => 2-oxobutanoate (module M00535, partly present)
(1) Pyruvate => (R)-2-Methylmalate. Reaction R07399. No gene is listed for this step.
(2) (R)-2-Methylmalate <=> 2-Methylmaleate. (R)-2-Methylmalate <=> 2-Methylmaleate + H2O (R03896, EC 4.2.1.35). Catalysed by 3-isopropylmalate/(R)-2-methylmalate dehydratase large subunit: leuC (K6T13_11885); 3-isopropylmalate/(R)-2-methylmalate dehydratase small subunit: leuD (K6T13_11880).
(3) 2-Methylmaleate <=> D-erythro-3-Methylmalate. 2-Methylmaleate + H2O <=> D-erythro-3-Methylmalate (R03898, EC 4.2.1.35). Catalysed by 3-isopropylmalate/(R)-2-methylmalate dehydratase large subunit: leuC; 3-isopropylmalate/(R)-2-methylmalate dehydratase small subunit: leuD.
(4) D-erythro-3-Methylmalate <=> 2-Oxobutanoate. 2-Oxobutanoate + CO2 + NADH + H+ <=> D-erythro-3-Methylmalate + NAD+ (R00994, EC 1.1.1.85). Catalysed by 3-isopropylmalate dehydrogenase: K6T13_12060.

## Further reactions
Pyruvate => (S)-2-Acetolactate. (S)-2-Acetolactate + CO2 <=> 2 Pyruvate (R00226, EC 2.2.1.6). Catalysed by acetolactate synthase I/II/III large subunit: K6T13_12120; acetolactate synthase I/III small subunit: ilvN (K6T13_12115).
Propanoyl-CoA + Glyoxylate <=> L-erythro-3-Methylmalyl-CoA (R00934, EC 4.1.3.24). Catalysed by malyl-CoA/(S)-citramalyl-CoA lyase: K6T13_15930.
Itaconate <=> Itaconyl-CoA. ATP + Itaconate + CoA <=> ADP + Orthophosphate + Itaconyl-CoA (R02404, EC 6.2.1.5). Catalysed by succinyl-CoA synthetase alpha subunit: sucD (K6T13_04120); succinyl-CoA synthetase beta subunit: sucC (K6T13_04115).
(3S)-Citramalyl-CoA <=> Pyruvate. (3S)-Citramalyl-CoA <=> Acetyl-CoA + Pyruvate (R00237, EC 4.1.3.25). Catalysed by malyl-CoA/(S)-citramalyl-CoA lyase: K6T13_15930.
